Tricarboxylic acid cycle in Lodderomyces elongisporus NRRL YB-4239

Class: Carbohydrate metabolism. Proteins placed by automatic annotation (unreviewed entries).

Sub-pathway: succinate from succinyl-CoA (ligase route)
Step 1 of 1: succinate--CoA ligase (ADP-forming) (EC 6.2.1.5). Genes: LELG_01441 (A5DVQ5)
  succinate + ATP + CoA = succinyl-CoA + ADP + phosphate [RHEA:17661]

Sub-pathway: fumarate from succinate (eukaryal route)
Step 1 of 1: succinate dehydrogenase (EC 1.3.5.1). Genes: LELG_01770 (A5DWN3), LELG_03274 (A5E0Y7), LELG_05728 (A5E7Y9)
  a quinone + succinate = fumarate + a quinol [RHEA:40523]

Not placed at a step:
Other members. Genes: LELG_03227 (A5E0U0)
